phytyl diphosphate biosynthesis in Mycobacterium shigaense
Subsystem of 722731.3 (emmamglass/ProbioticsAndWomensHealth), a genome-scale metabolic model of Mycobacterium shigaense. It holds 3 reactions and 1 gene.
The model file names no subsystems; reactions are grouped by the subsystem or pathway that their identifiers have in BiGG, VMH, KEGG or MetaCyc, so a group may be only a fragment of its pathway.
Gene identifiers with a prefix, such as amv:ACMV_18910, appear to be sequence matches in KEGG and can belong to other species.

reaction | equation | compartment | EC | gene rule | PMID
rxn24354_c: RXN-7658 | NADPH + H+ + Geranylgeranyl diphosphate <-> Dihydrogeranylgeranyl diphosphate + NADP | cytosol | 1.3.1.- | amv:ACMV_18910 | -
rxn24355_c: RXN-7659 | NADPH + H+ + Dihydrogeranylgeranyl diphosphate <-> NADP + Tetrahydrogeranylgeranyl diphosphate | cytosol | 1.3.1.- | amv:ACMV_18910 | -
rxn24356_c: RXN-7660 | Tetrahydrogeranylgeranyl diphosphate + NADPH + H+ <-> Phytyl diphosphate + NADP | cytosol | 1.3.1.- | amv:ACMV_18910 | -